L-leucine biosynthesis in Sphingopyxis terrae subsp. ummariensis

Class: Amino-acid biosynthesis. Proteins placed by automatic annotation (unreviewed entries).

Sub-pathway: L-leucine from 3-methyl-2-oxobutanoate
Step 1 of 4: 2-isopropylmalate synthase (EC 2.3.3.13). Genes: leuA (SAMN06295984_0568, A0A1Y6EFU4)
  3-methyl-2-oxobutanoate + acetyl-CoA + H2O = (2S)-2-isopropylmalate + CoA + H(+) [RHEA:21524]
Step 2 of 4: 3-isopropylmalate dehydratase (EC 4.2.1.33). Genes: SAMN06295984_1094 (A0A1Y6EV02), leuC (SAMN06295984_1095, A0A1Y6EWX4), leuD (SAMN06295984_2488, A0A1Y6FQB7), leuC (SAMN06295984_2486, A0A1Y6FWX6)
  (2R,3S)-3-isopropylmalate = (2S)-2-isopropylmalate [RHEA:32287]
Step 3 of 4: 3-isopropylmalate dehydrogenase (EC 1.1.1.85). Genes: leuB (SAMN06295984_3091, A0A1Y6FU92)
  (2R,3S)-3-isopropylmalate + NAD(+) = 4-methyl-2-oxopentanoate + CO2 + NADH [RHEA:32271]
Step 4 of 4: branched-chain-amino-acid transaminase (EC 2.6.1.42). Genes: SAMN06295984_2361 (A0A1Y6FTZ7)
  L-valine + 2-oxoglutarate = 3-methyl-2-oxobutanoate + L-glutamate [RHEA:24813]
  L-isoleucine + 2-oxoglutarate = (S)-3-methyl-2-oxopentanoate + L-glutamate [RHEA:24801]
  L-leucine + 2-oxoglutarate = 4-methyl-2-oxopentanoate + L-glutamate [RHEA:18321]
